Pathway: O-Antigen repeat unit biosynthesis - Actinomyces urogenitalis
KEGG pathway auo00542
Organism: Actinomyces urogenitalis (Prokaryotes > Bacteria > Actinomycetota > Actinomyces)
The steps and any description are KEGG's general ones. This genome's genes are matched to them by orthology.
Only part of this genome's gene assignments is listed here.
Class: Metabolism > Glycan biosynthesis and metabolism

O-antigen is a repetitive glycan polymer synthesized as the most variable part in the lipopolysaccharide (LPS) biosynthesis (map00541). Structural diversity of O-antigen repeat units results from genetic diversity as summarized here for completely sequenced Escherichia coli genomes, many of which are for pathogenic strains.

Genes:
- R3I39_11005: MraY family glycosyltransferase [K02851; EC 2.7.8.33, 2.7.8.35]
